Terpenoid backbone biosynthesis - Butyrivibrio proteoclasticus
KEGG pathway bpb00900
Organism: Butyrivibrio proteoclasticus (Prokaryotes > Bacteria > Clostridia > Butyrivibrio)
Genes are placed on KEGG's reference pathway by orthology. The organism may not use every step.
Class: Metabolism > Metabolism of terpenoids and polyketides

Terpenoids, also known as isoprenoids, are a large class of natural products consisting of isoprene (C5) units. There are two biosynthetic pathways, the mevalonate pathway and the non-mevalonate pathway or the MEP/DOXP pathway, for the terpenoid building blocks: isopentenyl diphosphate (IPP) and dimethylallyl diphosphate (DMAPP). The action of prenyltransferases then generates higher-order building blocks: geranyl diphosphate (GPP), farsenyl diphosphate (FPP), and geranylgeranyl diphosphate (GGPP), which are the precursors of monoterpenoids (C10), sesquiterpenoids (C15), and diterpenoids (C20), respectively. Condensation of these building blocks gives rise to the precursors of sterols (C30) and carotenoids (C40). The MEP/DOXP pathway is absent in higher animals and fungi, but in green plants the MEP/DOXP and mevalonate pathways co-exist in separate cellular compartments. The MEP/DOXP pathway, operating in the plastids, is responsible for the formation of essential oil monoterpenes and linalyl acetate, some sesquiterpenes, diterpenes, and carotenoids and phytol. The mevalonate pathway, operating in the cytosol, gives rise to triterpenes, sterols, and most sesquiterpenes.

[C5 isoprenoid biosynthesis, non-mevalonate pathway (module M00096, partly present)]
1) D-Glyceraldehyde 3-phosphate + Pyruvate <=> 1-Deoxy-D-xylulose 5-phosphate. Pyruvate + D-Glyceraldehyde 3-phosphate <=> 1-Deoxy-D-xylulose 5-phosphate + CO2 (R05636, EC 2.2.1.7). Catalysed by 1-deoxy-D-xylulose-5-phosphate synthase: dxs (bpr_I0983).
2) 1-Deoxy-D-xylulose 5-phosphate => 2-C-Methyl-D-erythritol 4-phosphate. 2-C-Methyl-D-erythritol 4-phosphate + NADP+ <=> 1-Deoxy-D-xylulose 5-phosphate + NADPH + H+ (R05688, EC 1.1.1.267). Catalysed by 1-deoxy-D-xylulose-5-phosphate reductoisomerase: dxr (bpr_I0957).
3) 2-C-Methyl-D-erythritol 4-phosphate => 4-(Cytidine 5'-diphospho)-2-C-methyl-D-erythritol. 2-C-Methyl-D-erythritol 4-phosphate + CTP <=> 4-(Cytidine 5'-diphospho)-2-C-methyl-D-erythritol + Diphosphate (R05633, EC 2.7.7.60). Catalysed by 2-C-methyl-D-erythritol 4-phosphate cytidylyltransferase: ispD1 (bpr_I0572).
4) 4-(Cytidine 5'-diphospho)-2-C-methyl-D-erythritol => 2-Phospho-4-(cytidine 5'-diphospho)-2-C-methyl-D-erythritol. 4-(Cytidine 5'-diphospho)-2-C-methyl-D-erythritol + ATP <=> 2-Phospho-4-(cytidine 5'-diphospho)-2-C-methyl-D-erythritol + ADP (R05634, EC 2.7.1.148). Catalysed by 4-diphosphocytidyl-2-C-methyl-D-erythritol kinase: ispE (bpr_I2786).
5) 2-Phospho-4-(cytidine 5'-diphospho)-2-C-methyl-D-erythritol => 2-C-Methyl-D-erythritol 2,4-cyclodiphosphate. 2-Phospho-4-(cytidine 5'-diphospho)-2-C-methyl-D-erythritol <=> 2-C-Methyl-D-erythritol 2,4-cyclodiphosphate + CMP (R05637, EC 4.6.1.12). Catalysed by 2-C-methyl-D-erythritol 2,4-cyclodiphosphate synthase: ispF (bpr_I1831).
6) 2-C-Methyl-D-erythritol 2,4-cyclodiphosphate => 1-Hydroxy-2-methyl-2-butenyl 4-diphosphate. 2-C-Methyl-D-erythritol 2,4-cyclodiphosphate + 2 Reduced ferredoxin <=> 1-Hydroxy-2-methyl-2-butenyl 4-diphosphate + H2O + 2 Oxidized ferredoxin (R08689, EC 1.17.7.1). Catalysed by (E)-4-hydroxy-3-methylbut-2-enyl-diphosphate synthase: ispG (bpr_I0959). Alternatively: 1-Hydroxy-2-methyl-2-butenyl 4-diphosphate + H2O + Oxidized flavodoxin <=> 2-C-Methyl-D-erythritol 2,4-cyclodiphosphate + Reduced flavodoxin (R10859, EC 1.17.7.3). Catalysed by (E)-4-hydroxy-3-methylbut-2-enyl-diphosphate synthase: ispG.
7) 1-Hydroxy-2-methyl-2-butenyl 4-diphosphate => Isopentenyl diphosphate. 1-Hydroxy-2-methyl-2-butenyl 4-diphosphate + 2 Reduced ferredoxin + 2 H+ <=> Isopentenyl diphosphate + 2 Oxidized ferredoxin + H2O (R05884, EC 1.17.7.4). Catalysed by 4-hydroxy-3-methylbut-2-en-1-yl diphosphate reductase: ispH (bpr_I2036).
8) Isopentenyl diphosphate <=> Dimethylallyl diphosphate. Reaction R01123. No gene is listed for this step.

[C10-C20 isoprenoid biosynthesis, bacteria (module M00364, partly present)]
1) Dimethylallyl diphosphate + Isopentenyl diphosphate => Geranyl diphosphate. Dimethylallyl diphosphate + Isopentenyl diphosphate <=> Diphosphate + Geranyl diphosphate (R01658, EC 2.5.1.1). Catalysed by geranylgeranyl diphosphate synthase, type II: ispA (bpr_I0982).
2) Geranyl diphosphate + Isopentenyl diphosphate => trans,trans-Farnesyl diphosphate. Geranyl diphosphate + Isopentenyl diphosphate <=> Diphosphate + trans,trans-Farnesyl diphosphate (R02003, EC 2.5.1.10). Catalysed by geranylgeranyl diphosphate synthase, type II: ispA.
3) trans,trans-Farnesyl diphosphate + Isopentenyl diphosphate => Geranylgeranyl diphosphate. trans,trans-Farnesyl diphosphate + Isopentenyl diphosphate <=> Diphosphate + Geranylgeranyl diphosphate (R02061, EC 2.5.1.29). Catalysed by geranylgeranyl diphosphate synthase, type II: ispA.

[Further reactions]
* Acetyl-CoA <=> Acetoacetyl-CoA. 2 Acetyl-CoA <=> CoA + Acetoacetyl-CoA (R00238, EC 2.3.1.9). Catalysed by acetyl-CoA C-acetyltransferase: thlA1 (bpr_I2488), thlA2 (bpr_I2475).
* 1-Hydroxy-2-methyl-2-butenyl 4-diphosphate => Dimethylallyl diphosphate. Dimethylallyl diphosphate + 2 Oxidized ferredoxin + H2O <=> 1-Hydroxy-2-methyl-2-butenyl 4-diphosphate + 2 Reduced ferredoxin + 2 H+ (R08210, EC 1.17.7.4). Catalysed by 4-hydroxy-3-methylbut-2-en-1-yl diphosphate reductase: ispH.
* trans,trans-Farnesyl diphosphate => di-trans,poly-cis-Undecaprenyl diphosphate. trans,trans-Farnesyl diphosphate + 8 Isopentenyl diphosphate <=> di-trans,poly-cis-Undecaprenyl diphosphate + 8 Diphosphate (R06447, EC 2.5.1.31). Catalysed by undecaprenyl diphosphate synthase: uppS (bpr_I0955).

[Compounds on the reference map, across all species]
Pyruvate; Acetyl-CoA; D-Glyceraldehyde 3-phosphate; Isopentenyl diphosphate; Dimethylallyl diphosphate; Acetoacetyl-CoA; Geranyl diphosphate; Geranylgeranyl diphosphate; (S)-3-Hydroxy-3-methylglutaryl-CoA; (R)-Mevalonate; trans,trans-Farnesyl diphosphate; Dolichyl diphosphate; (R)-5-Phosphomevalonate; (2E,6E)-Farnesol; (R)-5-Diphosphomevalonate; all-trans-Hexaprenyl diphosphate; cis-1,4-Polyisoprene; 2-trans,6-trans-Farnesal; all-trans-Nonaprenyl diphosphate; all-trans-Octaprenyl diphosphate; all-trans-Heptaprenyl diphosphate; Protein C-terminal S-farnesyl-L-cysteine; di-trans,poly-cis-Undecaprenyl diphosphate; Protein C-terminal S-farnesyl-L-cysteine methyl ester; Phytyl diphosphate; ditrans,polycis-Polyprenyl diphosphate; 2-C-Methyl-D-erythritol 4-phosphate; 4-(Cytidine 5'-diphospho)-2-C-methyl-D-erythritol; 2-Phospho-4-(cytidine 5'-diphospho)-2-C-methyl-D-erythritol; 1-Deoxy-D-xylulose 5-phosphate; 2-C-Methyl-D-erythritol 2,4-cyclodiphosphate; 1-Hydroxy-2-methyl-2-butenyl 4-diphosphate; Isoprene; 2-cis,6-trans-Farnesyl diphosphate; all-trans-Decaprenyl diphosphate; trans,octacis-Decaprenyl diphosphate; Farnesylcysteine; 2-cis,6-cis-Farnesyl diphosphate; tritrans,heptacis-Undecaprenyl diphosphate; trans,polycis-Polyprenyl diphosphate; S-Farnesyl protein; trans,trans-Farnesyl phosphate; Isopentenyl phosphate; (R)-Mevalonate 3-phosphate; (R)-Mevalonate 3,5-bisphosphate
